Pantothenate and CoA biosynthesis in unclassified Bacteroides (metagenomic species pangenome msp_1482)
Subsystem of Gut microbiome atlas model msp_1482, a genome-scale metabolic model of unclassified Bacteroides (metagenomic species pangenome msp_1482). It holds 11 reactions.
The model file names no subsystems; reactions are grouped by the subsystem or pathway that their identifiers have in BiGG, VMH, KEGG or MetaCyc, so a group may be only a fragment of its pathway.

1. 2-Acetolactate pyruvate-lyase (carboxylating) (rxn00003), EC 2.2.1.6, 4.1.3.18
   2 Pyruvate + H+ => CO2 + ALCTT  (cytosol)

2. 2,3-Dihydroxy-3-methylbutanoate:NADP+ oxidoreductase (isomerizing) (rxn02186), EC 1.1.1.86
   NADPH + H+ + ALCTT => NADP + 2,3-Dihydroxy-isovalerate  (cytosol)

3. 2,3-Dihydroxy-3-methylbutanoate hydro-lyase (rxn00898), EC 4.2.1.9
   2,3-Dihydroxy-isovalerate => H2O + 3-Methyl-2-oxobutanoate  (cytosol)

4. 5,10-Methylenetetrahydrofolate:3-methyl-2-oxobutanoate (rxn00912), EC 2.1.2.11
   H2O + 3-Methyl-2-oxobutanoate + 5-10-Methylenetetrahydrofolate <=> Tetrahydrofolate + 2-Dehydropantoate  (cytosol)

5. (R)-Pantoate:NADP+ 2-oxidoreductase (rxn01790), EC 1.1.1.169
   NADPH + H+ + 2-Dehydropantoate => NADP + Pantoate  (cytosol)

6. ATP:pantothenate 4'-phosphotransferase (rxn02128), EC 2.7.1.33, 2.7.1.34
   ATP + Pantetheine => ADP + Phosphopantetheine  (cytosol)

7. ATP:pantetheine-4'-phosphate adenylyltransferase (rxn02175), EC 2.7.7.3
   ATP + Phosphopantetheine <=> PPi + Dephospho-CoA  (cytosol)

8. ATP:dephospho-CoA 3'-phosphotransferase (rxn00100), EC 2.7.1.24
   ATP + Dephospho-CoA => ADP + CoA  (cytosol)

9. ATP:pantothenate 4'-phosphotransferase (rxn03047), EC 2.7.1.33
   ATP + N-Pantothenoylcysteine <=> ADP + (R)-4'-Phosphopantothenoyl-L-cysteine  (cytosol)

10. N-[(R)-4'-Phosphopantothenoyl]-L-cysteine carboxy-lyase (rxn02341), EC 4.1.1.36
   H+ + (R)-4'-Phosphopantothenoyl-L-cysteine => CO2 + Phosphopantetheine  (cytosol)

11. ATP:pantothenate 4'-phosphotransferase (rxn12510), EC 2.7.1.33
   ATP + PAN => ADP + 4-phosphopantothenate  (cytosol)